Proline biosynthesis in Dysosmobacter welbionis J115

Genome GCF_005121165.3 (Clostridia); 3 of 4 orthologous groups present.

- ProB, Glutamate 5-kinase (COG0263; EC 2.7.2.11): EIO64_RS03210 (WP_119311330.1, 271 aa)
- ProA, Gamma-glutamyl phosphate reductase (COG0014; EC 1.2.1.41): EIO64_RS03215 (WP_021748208.1, 415 aa)
- ProC, Pyrroline-5-carboxylate reductase (COG0345; EC 1.5.1.2): EIO64_RS03225 (WP_119311331.1, 265 aa)
Not found in this genome: OCDMu (COG2423)
